A KEGG organism pathway
Organism: Actinosynnema mirum (Prokaryotes > Bacteria > Actinomycetota > Actinosynnema)
Projected from a reference pathway through KEGG orthologs, so not all of it need apply to this organism.

## Reaction sequence 1
1. Phosphatidate => CDP-diacylglycerol. CTP + Phosphatidate <=> Diphosphate + CDP-diacylglycerol (R01799, EC 2.7.7.41). Catalysed by phosphatidate cytidylyltransferase: Amir_5907.
2. CDP-diacylglycerol => Phosphatidylserine. CDP-diacylglycerol + L-Serine <=> CMP + Phosphatidylserine (R01800, EC 2.7.8.8). Catalysed by CDP-diacylglycerol---serine O-phosphatidyltransferase: Amir_0435.
3. Phosphatidylserine => Phosphatidylethanolamine. Phosphatidylserine <=> Phosphatidylethanolamine + CO2 (R02055, EC 4.1.1.65). Catalysed by phosphatidylserine decarboxylase: Amir_0436.

## Further reactions
* 1,2-Diacyl-sn-glycerol => Phosphatidate. ATP + 1,2-Diacyl-sn-glycerol <=> ADP + Phosphatidate (R02240, EC 2.7.1.107). Catalysed by diacylglycerol kinase (ATP): Amir_2253.
* sn-Glycero-3-phosphocholine => sn-Glycerol 3-phosphate + Choline. sn-Glycero-3-phosphocholine + H2O <=> Choline + sn-Glycerol 3-phosphate (R01030, EC 3.1.4.46). Catalysed by glycerophosphoryl diester phosphodiesterase: Amir_0076, Amir_0078, Amir_3412, Amir_6906.
* sn-Glycerol 3-phosphate <=> Glycerone phosphate. sn-Glycerol 3-phosphate + NAD+ <=> Glycerone phosphate + NADH + H+ (R00842, EC 1.1.1.94). Catalysed by glycerol-3-phosphate dehydrogenase (NAD(P)+): Amir_5998.
* 1-Acyl-sn-glycerol 3-phosphate => Phosphatidate. Phosphatidate + CoA <=> 1-Acyl-sn-glycerol 3-phosphate + Acyl-CoA (R02241, EC 2.3.1.51). Catalysed by 1-acyl-sn-glycerol-3-phosphate acyltransferase: Amir_1369, Amir_1392, Amir_1615, Amir_5032.
* 3-(O-Geranylgeranyl)-sn-glycerol 1-phosphate => 2,3-Bis-(O-geranylgeranyl)-sn-glycerol 1-phosphate. Geranylgeranyl diphosphate + 3-(O-Geranylgeranyl)-sn-glycerol 1-phosphate <=> Diphosphate + 2,3-Bis-(O-geranylgeranyl)-sn-glycerol 1-phosphate (R04520, EC 2.5.1.42). Catalysed by geranylgeranylglycerol-phosphate geranylgeranyltransferase: Amir_4380.
* sn-Glycerol 3-phosphate <=> Glycerone phosphate. sn-Glycerol 3-phosphate + NADP+ <=> Glycerone phosphate + NADPH + H+ (R00844, EC 1.1.1.94). Catalysed by glycerol-3-phosphate dehydrogenase (NAD(P)+): Amir_5998.
* sn-Glycerol 3-phosphate <=> Glycerone phosphate. sn-Glycerol 3-phosphate + FAD <=> Glycerone phosphate + FADH2 (R00848, EC 1.1.5.3). Catalysed by glycerol-3-phosphate dehydrogenase: Amir_6411.
* sn-Glycero-3-phosphoethanolamine => Ethanolamine + sn-Glycerol 3-phosphate. sn-Glycero-3-phosphoethanolamine + H2O <=> Ethanolamine + sn-Glycerol 3-phosphate (R01470, EC 3.1.4.46). Catalysed by glycerophosphoryl diester phosphodiesterase: Amir_0076, Amir_0078, Amir_3412, Amir_6906.
* CDP-diacylglycerol => Phosphatidylglycerophosphate. CDP-diacylglycerol + sn-Glycerol 3-phosphate <=> CMP + Phosphatidylglycerophosphate (R01801, EC 2.7.8.5). Catalysed by CDP-diacylglycerol---glycerol-3-phosphate 3-phosphatidyltransferase: Amir_5799.
* CDP-diacylglycerol + Phosphatidylglycerol => Cardiolipin. Phosphatidylglycerol + CDP-diacylglycerol <=> Cardiolipin + CMP (R02030, EC 2.7.8.41). Catalysed by cardiolipin synthase (CMP-forming): Amir_5358.

## Compounds on the reference map, across all species
Acyl-CoA; L-Serine; Acetaldehyde; sn-Glycerol 3-phosphate; Glycerone phosphate; Choline; Phosphatidylcholine; Ethanolamine; CDP-diacylglycerol; CDP-choline; Phosphatidylglycerol; Ethanolamine phosphate; Phosphatidylethanolamine; Phosphatidate; CDP-glycerol; CDP-ethanolamine; Choline phosphate; sn-Glycerol 1-phosphate; 1,2-Diacyl-sn-glycerol; sn-Glycero-3-phosphocholine; 1-Acyl-sn-glycerol 3-phosphate; 1-Phosphatidyl-D-myo-inositol; N-Methylethanolamine phosphate; sn-Glycero-3-phosphoethanolamine; Phosphatidyl-N-methylethanolamine; Acetylcholine; Phosphatidylserine; Acylglycerone phosphate; 1-Acylglycerophosphoinositol; L-Serine-phosphoethanolamine; Phosphatidylglycerophosphate; 2-Acyl-sn-glycerol 3-phosphate; 1-Acyl-sn-glycero-3-phosphocholine; 2-Acyl-sn-glycero-3-phosphocholine; Phosphatidyl-N-dimethylethanolamine; 1-Acyl-sn-glycero-3-phosphoethanolamine; 3-(O-Geranylgeranyl)-sn-glycerol 1-phosphate; 2,3-Bis-(O-geranylgeranyl)-sn-glycerol 1-phosphate; 2-Acyl-sn-glycero-3-phosphoethanolamine; 2-Acyl-sn-glycero-3-phosphoserine; Aminoacyl-phosphatidylglycerol; Cardiolipin; Triethanolamine; Diethanolamine; Phosphodimethylethanolamine; CDP-2,3-bis-(O-geranylgeranyl)-sn-glycerol; 1-Acyl-sn-glycero-3-phosphoserine; 1-Acyl-sn-glycero-3-phosphoglycerol; Monolysocardiolipin; Diacylglycerylhomoserine; Diacylglyceryl-N,N,N-trimethylhomoserine; 2,3-Bis-(O-geranylgeranyl)-sn-glycero-1-phospho-L-serine; 2,3-Bis-(O-phytanyl)-sn-glycerol 1-phosphate; Heptaprenylglyceryl phosphate; Heptaprenylglycerol; Diacetylheptaprenylglycerol

The pathway described above: Glycerophospholipid metabolism - Actinosynnema mirum
KEGG pathway ami00564
Class: Metabolism > Lipid metabolism

## Modules complete in this genome
* Phosphatidylethanolamine (PE) biosynthesis, PA => PS => PE (M00093)

## Related pathways
* Glycolysis / Gluconeogenesis; Glycine, serine and threonine metabolism; Glycerolipid metabolism; Inositol phosphate metabolism; Pyruvate metabolism
